MapMan bin: RNA processing > pre-mRNA splicing > spliceosome-associated non-snRNP MOS4-associated complex (MAC) > core components > component MAC3
Species: Dioscorea dumetorum
Database: MapMan bin assignment (PLAZA 5.0)
Identifier: 16.2.5.1.4
Parent bin: RNA processing > pre-mRNA splicing > spliceosome-associated non-snRNP MOS4-associated complex (MAC) > core components

Genes assigned to this bin (1):
- DDU407G0532
